# Protein translocation > chloroplast > outer envelope TOC translocation system > receptor GTPase (Toc33/Toc34)

Organism: Vaccinium macrocarpon
Source: MapMan bin assignment (PLAZA 5.0)

Genes assigned to this bin (2):
- vmacro06867
- vmacro09943

Identifier: 23.1.2.3
Parent bin: Protein translocation > chloroplast > outer envelope TOC translocation system
